Organism: Sediminihabitans luteus. Proteins placed by automatic annotation (unreviewed entries).

Sub-pathway: 2-amino-4-hydroxy-6-hydroxymethyl-7,8-dihydropteridine diphosphate from 7,8-dihydroneopterin triphosphate
Step 4 of 4: 2-amino-4-hydroxy-6-hydroxymethyldihydropteridine diphosphokinase (EC 2.7.6.3); dihydroneopterin aldolase (EC 4.1.2.25). Genes: CLV28_2071 (A0A2M9CEF8)
  6-hydroxymethyl-7,8-dihydropterin + ATP = (7,8-dihydropterin-6-yl)methyl diphosphate + AMP + H(+) [RHEA:11412]
  7,8-dihydroneopterin = 6-hydroxymethyl-7,8-dihydropterin + glycolaldehyde [RHEA:10540]

Sub-pathway: 7,8-dihydrofolate from 2-amino-4-hydroxy-6-hydroxymethyl-7,8-dihydropteridine diphosphate and 4-aminobenzoate
Step 1 of 2: dihydropteroate synthase (EC 2.5.1.15). Genes: CLV28_2072 (A0A2M9CE85)
  (7,8-dihydropterin-6-yl)methyl diphosphate + 4-aminobenzoate = 7,8-dihydropteroate + diphosphate [RHEA:19949]

Not placed at a step:
Other members. Genes: CLV28_1964 (A0A2M9CE51)

Pathway: tetrahydrofolate biosynthesis (cofactor biosynthesis) in Sediminihabitans luteus.
